(R,R)-butane-2,3-diol biosynthesis in Rufibacter immobilis

Class: Polyol metabolism. Proteins placed by automatic annotation (unreviewed entries).

Sub-pathway: (R,R)-butane-2,3-diol from pyruvate
Step 2 of 3: acetolactate decarboxylase (EC 4.1.1.5). Genes: EFA69_12260 (A0A3M9MY09)
  (2S)-2-acetolactate + H(+) = (R)-acetoin + CO2 [RHEA:21580]
